A KEGG organism pathway
Organism: Jeotgalibacillus malaysiensis (Prokaryotes > Bacteria > Bacilli > Jeotgalibacillus)
Derived from the reference map by orthology, which does not show that the pathway is active here.

Reaction sequence 1:
1. L-Arginine => Agmatine. L-Arginine <=> Agmatine + CO2 (R00566, EC 4.1.1.19). Catalysed by arginine decarboxylase: JMA_15280.
2. Agmatine => Putrescine. Agmatine + H2O <=> Putrescine + Urea (R01157, EC 3.5.3.11). Catalysed by agmatinase: JMA_30870.
3. New starting compound: S-Adenosyl-L-methionine => S-Adenosylmethioninamine. S-Adenosyl-L-methionine + H+ <=> S-Adenosylmethioninamine + CO2 (R00178, EC 4.1.1.50). Catalysed by S-adenosylmethionine decarboxylase: JMA_18440, JMA_24120.
4. S-Adenosylmethioninamine + Putrescine => Spermidine. S-Adenosylmethioninamine + Putrescine <=> 5'-Methylthioadenosine + Spermidine (R01920, EC 2.5.1.16). Catalysed by spermidine synthase: JMA_11760, JMA_30880.

Reaction sequence 2:
1. L-Ornithine <=> L-Glutamate 5-semialdehyde. L-Ornithine + 2-Oxoglutarate <=> L-Glutamate 5-semialdehyde + L-Glutamate (R00667, EC 2.6.1.13). Catalysed by ornithine--oxo-acid transaminase: JMA_25650.
2. L-Glutamate 5-semialdehyde <=> (S)-1-Pyrroline-5-carboxylate. L-Glutamate 5-semialdehyde <=> (S)-1-Pyrroline-5-carboxylate + H2O (R03314). Non-enzymatic.
3. (S)-1-Pyrroline-5-carboxylate <=> L-Proline. L-Proline + NAD+ <=> (S)-1-Pyrroline-5-carboxylate + NADH + H+ (R01248, EC 1.5.1.2). Catalysed by pyrroline-5-carboxylate reductase: JMA_18210, JMA_20560, JMA_31540. Alternatively: L-Proline + NADP+ <=> (S)-1-Pyrroline-5-carboxylate + NADPH + H+ (R01251, EC 1.5.1.2). Catalysed by pyrroline-5-carboxylate reductase: JMA_18210, JMA_20560, JMA_31540.
4. L-Proline => (S)-1-Pyrroline-5-carboxylate. L-Proline + Quinone <=> (S)-1-Pyrroline-5-carboxylate + Hydroquinone (R01253, EC 1.5.5.2). Catalysed by proline dehydrogenase: JMA_06360, JMA_26460.

Reaction sequence 3:
1. L-Glutamate => L-Glutamyl 5-phosphate. ATP + L-Glutamate <=> ADP + L-Glutamyl 5-phosphate (R00239, EC 2.7.2.11). Catalysed by glutamate 5-kinase: JMA_18220.
2. L-Glutamyl 5-phosphate => L-Glutamate 5-semialdehyde. L-Glutamate 5-semialdehyde + Orthophosphate + NADP+ <=> L-Glutamyl 5-phosphate + NADPH + H+ (R03313, EC 1.2.1.41). Catalysed by glutamate-5-semialdehyde dehydrogenase: JMA_18230.
3. L-Glutamate 5-semialdehyde <=> (S)-1-Pyrroline-5-carboxylate. L-Glutamate 5-semialdehyde <=> (S)-1-Pyrroline-5-carboxylate + H2O (R03314). Non-enzymatic.
4. (S)-1-Pyrroline-5-carboxylate <=> L-Proline. Reaction R01251 (JMA_18210, JMA_20560, JMA_31540), as in step 3 of reaction sequence 2.

Further reactions:
- N4-Acetylaminobutanal => 4-Acetamidobutanoate. N4-Acetylaminobutanal + NAD+ + H2O <=> 4-Acetamidobutanoate + NADH + H+ (R05050, EC 1.2.1.3). Catalysed by aldehyde dehydrogenase (NAD+): JMA_12520.
- L-Glutamate 5-semialdehyde => L-Glutamate. L-Glutamate 5-semialdehyde + NADP+ + H2O <=> L-Glutamate + NADPH + H+ (R13148, EC 1.2.1.88). Catalysed by 1-pyrroline-5-carboxylate dehydrogenase: JMA_25660.
- L-Arginine => L-Ornithine. L-Arginine + H2O <=> L-Ornithine + Urea (R00551, EC 3.5.3.1). Catalysed by arginase: JMA_01990.
- N(omega)-Hydroxyarginine => Nitric oxide. 2 N(omega)-Hydroxyarginine + Reduced flavodoxin + 2 Oxygen <=> 2 L-Citrulline + 2 Nitric oxide + Oxidized flavodoxin + 2 H2O (R11713, EC 1.14.14.47). Catalysed by nitric-oxide synthase, bacterial: JMA_12200.
- 4-Guanidinobutanamide => 4-Guanidinobutanoate. 4-Guanidinobutanamide + H2O <=> 4-Guanidinobutanoate + Ammonia (R03180, EC 3.5.1.4). Catalysed by amidase: JMA_18030, JMA_28960.
- L-Arginine => N(omega)-Hydroxyarginine. 2 L-Arginine + 2 Reduced flavodoxin + 2 Oxygen <=> 2 N(omega)-Hydroxyarginine + 2 Oxidized flavodoxin + 2 H2O (R11712, EC 1.14.14.47). Catalysed by nitric-oxide synthase, bacterial: JMA_12200.
- 4-Aminobutyraldehyde => 4-Aminobutanoate. 4-Aminobutyraldehyde + NADP+ + H2O <=> 4-Aminobutanoate + NADPH + H+ (R01986, EC 1.2.1.3). Catalysed by aldehyde dehydrogenase (NAD+): JMA_12520.
- 4-Aminobutyraldehyde => 4-Aminobutanoate. 4-Aminobutyraldehyde + NAD+ + H2O <=> 4-Aminobutanoate + NADH + H+ (R02549, EC 1.2.1.3). Catalysed by aldehyde dehydrogenase (NAD+): JMA_12520.
- Putrescine => N-Acetylputrescine. Acetyl-CoA + Putrescine <=> CoA + N-Acetylputrescine (R01154, EC 2.3.1.57). Catalysed by diamine N-acetyltransferase: JMA_03780, JMA_06920.
- L-Glutamate 5-semialdehyde => L-Glutamate. L-Glutamate 5-semialdehyde + NAD+ + H2O <=> L-Glutamate + NADH + H+ (R00245, EC 1.2.1.88). Catalysed by 1-pyrroline-5-carboxylate dehydrogenase: JMA_25660.
- (S)-1-Pyrroline-5-carboxylate => L-Glutamate. (S)-1-Pyrroline-5-carboxylate + NAD+ + 2 H2O <=> L-Glutamate + NADH + H+ (R00707, EC 1.2.1.88). Catalysed by 1-pyrroline-5-carboxylate dehydrogenase: JMA_25660.
- L-Proline => Hydroxyproline. L-Proline + 2-Oxoglutarate + Oxygen <=> Hydroxyproline + Succinate + CO2 (R01252, EC 1.14.11.2). Catalysed by prolyl 4-hydroxylase: JMA_36400.
- L-1-Pyrroline-3-hydroxy-5-carboxylate => Hydroxyproline. Hydroxyproline + NAD+ <=> L-1-Pyrroline-3-hydroxy-5-carboxylate + NADH + H+ (R03291, EC 1.5.1.2). Catalysed by pyrroline-5-carboxylate reductase: JMA_18210, JMA_20560, JMA_31540.
- L-1-Pyrroline-3-hydroxy-5-carboxylate => Hydroxyproline. Hydroxyproline + NADP+ <=> L-1-Pyrroline-3-hydroxy-5-carboxylate + NADPH + H+ (R03293, EC 1.5.1.2). Catalysed by pyrroline-5-carboxylate reductase: JMA_18210, JMA_20560, JMA_31540.
- L-4-Hydroxyglutamate semialdehyde => L-erythro-4-Hydroxyglutamate. L-erythro-4-Hydroxyglutamate + NADH + H+ <=> L-4-Hydroxyglutamate semialdehyde + NAD+ + H2O (R05051, EC 1.2.1.88). Catalysed by 1-pyrroline-5-carboxylate dehydrogenase: JMA_25660.
- L-erythro-4-Hydroxyglutamate => (4R)-4-Hydroxy-2-oxoglutarate. L-erythro-4-Hydroxyglutamate + 2-Oxoglutarate <=> (4R)-4-Hydroxy-2-oxoglutarate + L-Glutamate (R05052, EC 2.6.1.1). Catalysed by aspartate aminotransferase: JMA_19560.
- L-erythro-4-Hydroxyglutamate => (4R)-4-Hydroxy-2-oxoglutarate. D-Aspartate + (4R)-4-Hydroxy-2-oxoglutarate <=> Oxaloacetate + L-erythro-4-Hydroxyglutamate (R05053, EC 2.6.1.21). Catalysed by D-alanine transaminase: JMA_25160.
- L-1-Pyrroline-3-hydroxy-5-carboxylate => L-erythro-4-Hydroxyglutamate. L-1-Pyrroline-3-hydroxy-5-carboxylate + NAD+ + 2 H2O <=> L-erythro-4-Hydroxyglutamate + NADH + H+ (R04444, EC 1.2.1.88). Catalysed by 1-pyrroline-5-carboxylate dehydrogenase: JMA_25660.
- L-1-Pyrroline-3-hydroxy-5-carboxylate => L-erythro-4-Hydroxyglutamate. L-1-Pyrroline-3-hydroxy-5-carboxylate + NADP+ + 2 H2O <=> L-erythro-4-Hydroxyglutamate + NADPH + H+ (R04445, EC 1.2.1.88). Catalysed by 1-pyrroline-5-carboxylate dehydrogenase: JMA_25660.

This pathway is Arginine and proline metabolism - Jeotgalibacillus malaysiensis.
KEGG pathway jeo00330
Class: Metabolism > Amino acid metabolism

Modules complete in this genome:
- Polyamine biosynthesis, arginine => agmatine => putrescine => spermidine (M00133)
- Proline biosynthesis, glutamate => proline (M00015)
- Proline degradation, proline => glutamate (M00970)
- Proline metabolism (M00972)
